A KEGG organism pathway
Organism: Alistipes shahii (Prokaryotes > Bacteria > Bacteroidota > Alistipes)
Projected from a reference pathway through KEGG orthologs, so not all of it need apply to this organism.

Reactions:
- Ammonia => L-Glutamine. ATP + L-Glutamate + Ammonia <=> ADP + Orthophosphate + L-Glutamine (R00253, EC 6.3.1.2). Catalysed by glutamine synthetase: AL1_29910.
- L-Glutamate <=> Ammonia. L-Glutamate + NADP+ + H2O <=> 2-Oxoglutarate + Ammonia + NADPH + H+ (R00248, EC 1.4.1.4). Catalysed by glutamate dehydrogenase (NADP+): AL1_21640, AL1_30510.
- 2-Nitropropane => Nitrite. Ethylnitronate + Oxygen + Reduced FMN <=> Acetaldehyde + Nitrite + FMN + H2O (R00025, EC 1.13.12.16). Catalysed by nitronate monooxygenase: AL1_00980.

This pathway is Nitrogen metabolism - Alistipes shahii.
KEGG pathway ash00910
Class: Metabolism > Energy metabolism
